# Terpenoid backbone biosynthesis - Molothrus aeneus (bronzed cowbird)
KEGG pathway maen00900
Organism: Molothrus aeneus (bronzed cowbird) (Eukaryotes > Animals > Birds > Passeriformes)
The steps and any description are KEGG's general ones. This genome's genes are matched to them by orthology.
Only part of this genome's gene assignments is listed here.
Class: Metabolism > Metabolism of terpenoids and polyketides

C10-C20 isoprenoid biosynthesis, non-plant eukaryotes (module M00367, complete in this genome)
Step 1: Dimethylallyl diphosphate + Isopentenyl diphosphate => Geranyl diphosphate. Dimethylallyl diphosphate + Isopentenyl diphosphate <=> Diphosphate + Geranyl diphosphate (R01658, EC 2.5.1.1). Catalysed by farnesyl diphosphate synthase: FDPS (136568268); geranylgeranyl diphosphate synthase, type III: GGPS1 (136554654).
Step 2: Geranyl diphosphate + Isopentenyl diphosphate => trans,trans-Farnesyl diphosphate. Geranyl diphosphate + Isopentenyl diphosphate <=> Diphosphate + trans,trans-Farnesyl diphosphate (R02003, EC 2.5.1.10). Catalysed by farnesyl diphosphate synthase: FDPS; geranylgeranyl diphosphate synthase, type III: GGPS1.
Step 3: trans,trans-Farnesyl diphosphate + Isopentenyl diphosphate => Geranylgeranyl diphosphate. trans,trans-Farnesyl diphosphate + Isopentenyl diphosphate <=> Diphosphate + Geranylgeranyl diphosphate (R02061, EC 2.5.1.29). Catalysed by geranylgeranyl diphosphate synthase, type III: GGPS1.

Further reactions
  (S)-3-Hydroxy-3-methylglutaryl-CoA => (R)-Mevalonate. (R)-Mevalonate + CoA + 2 NADP+ <=> (S)-3-Hydroxy-3-methylglutaryl-CoA + 2 NADPH + 2 H+ (R02082, EC 1.1.1.34). Catalysed by hydroxymethylglutaryl-CoA reductase (NADPH): HMGCR (136568988).
  (R)-Mevalonate => (R)-5-Phosphomevalonate. ATP + (R)-Mevalonate <=> ADP + (R)-5-Phosphomevalonate (R02245, EC 2.7.1.36). Catalysed by mevalonate kinase: MVK (136564357).
  (R)-5-Phosphomevalonate => (R)-5-Diphosphomevalonate. ATP + (R)-5-Phosphomevalonate <=> ADP + (R)-5-Diphosphomevalonate (R03245, EC 2.7.4.2). Catalysed by phosphomevalonate kinase: PMVK (136568194).
  trans,trans-Farnesyl diphosphate => ditrans,polycis-Polyprenyl diphosphate. trans,trans-Farnesyl diphosphate + n Isopentenyl diphosphate <=> ditrans,polycis-Polyprenyl diphosphate + n Diphosphate (R05556, EC 2.5.1.87). Catalysed by ditrans,polycis-polyprenyl diphosphate synthase: DHDDS (136566004); dehydrodolichyl diphosphate syntase complex subunit NUS1: NUS1 (136554799).
  trans,trans-Farnesyl diphosphate => S-Farnesyl protein. trans,trans-Farnesyl diphosphate + Protein-cysteine <=> S-Farnesyl protein + Diphosphate (R09844, EC 2.5.1.58). Catalysed by protein farnesyltransferase subunit beta: FNTB (136557520); protein farnesyltransferase/geranylgeranyltransferase type-1 subunit alpha: 136569127.
  S-Farnesyl protein => Protein C-terminal S-farnesyl-L-cysteine. S-Farnesyl protein + H2O <=> Protein C-terminal S-farnesyl-L-cysteine + Peptide (R09845, EC 3.4.24.84). Catalysed by STE24 endopeptidase: ZMPSTE24 (136566030).
  Protein C-terminal S-farnesyl-L-cysteine => Protein C-terminal S-farnesyl-L-cysteine methyl ester. S-Adenosyl-L-methionine + Protein C-terminal S-farnesyl-L-cysteine <=> S-Adenosyl-L-homocysteine + Protein C-terminal S-farnesyl-L-cysteine methyl ester (R04496, EC 2.1.1.100). Catalysed by protein-S-isoprenylcysteine O-methyltransferase: ICMT (136565394).
  Farnesylcysteine => 2-trans,6-trans-Farnesal. Farnesylcysteine + Oxygen + H2O <=> 2-trans,6-trans-Farnesal + L-Cysteine + Hydrogen peroxide (R09562, EC 1.8.3.5, 1.8.3.6). Catalysed by prenylcysteine oxidase / farnesylcysteine lyase: 136567679, PCYOX1 (136567708).

Modules complete in this genome
  C10-C20 isoprenoid biosynthesis, non-plant eukaryotes (M00367)
